Pathway: Glycine, serine and threonine metabolism - Nitrosarchaeum sp. AC2
KEGG pathway nic00260
Organism: Nitrosarchaeum sp. AC2 (Prokaryotes > Archaea > Nitrososphaerota > Nitrosarchaeum)
Genes are placed on KEGG's reference pathway by orthology. The organism may not use every step.
Class: Metabolism > Amino acid metabolism

Serine is derived from 3-phospho-D-glycerate, an intermediate of glycolysis, and glycine is derived from serine. Threonine is an essential amino acid, which animals cannot synthesize. In bacteria and plants, threonine is derived from aspartate.

## Threonine biosynthesis, aspartate => homoserine => threonine (module M00018, partly present)
1. L-Aspartate => 4-Phospho-L-aspartate. ATP + L-Aspartate <=> ADP + 4-Phospho-L-aspartate (R00480, EC 2.7.2.4). Catalysed by aspartate kinase: DSQ20_01105, DSQ20_09955.
2. 4-Phospho-L-aspartate => L-Aspartate 4-semialdehyde. L-Aspartate 4-semialdehyde + Orthophosphate + NADP+ <=> 4-Phospho-L-aspartate + NADPH + H+ (R02291, EC 1.2.1.11). Catalysed by aspartate-semialdehyde dehydrogenase: asd (DSQ20_09235).
3. L-Aspartate 4-semialdehyde <=> L-Homoserine. L-Homoserine + NAD+ <=> L-Aspartate 4-semialdehyde + NADH + H+ (R01773, EC 1.1.1.3). Catalysed by homoserine dehydrogenase: DSQ20_03695. Alternatively: L-Homoserine + NADP+ <=> L-Aspartate 4-semialdehyde + NADPH + H+ (R01775, EC 1.1.1.3). Catalysed by homoserine dehydrogenase: DSQ20_03695.
4. L-Homoserine => O-Phospho-L-homoserine. Reaction R01771. No gene is listed for this step.
5. O-Phospho-L-homoserine => L-Threonine. O-Phospho-L-homoserine + H2O <=> L-Threonine + Orthophosphate (R01466, EC 4.2.3.1). Catalysed by threonine synthase: thrC (DSQ20_04925), DSQ20_09030.

## Serine biosynthesis, glycerate-3P => serine (module M00020, partly present)
1. 3-Phospho-D-glycerate <=> 3-Phosphonooxypyruvate. 3-Phospho-D-glycerate + NAD+ <=> 3-Phosphonooxypyruvate + NADH + H+ (R01513, EC 1.1.1.95). Catalysed by D-3-phosphoglycerate dehydrogenase / 2-oxoglutarate reductase: DSQ20_07820.
2. 3-Phosphonooxypyruvate <=> O-Phospho-L-serine. Reaction R04173. No gene is listed for this step.
3. O-Phospho-L-serine => L-Serine. O-Phospho-L-serine + H2O <=> L-Serine + Orthophosphate (R00582, EC 3.1.3.3). Catalysed by phosphoserine phosphatase: serB (DSQ20_03525).

## Further reactions
- Glycine <=> L-Serine. 5,10-Methylenetetrahydrofolate + Glycine + H2O <=> Tetrahydrofolate + L-Serine (R00945, EC 2.1.2.1). Catalysed by glycine hydroxymethyltransferase: DSQ20_10170.
- L-Serine => L-Tryptophan. L-Serine + Indoleglycerol phosphate <=> L-Tryptophan + D-Glyceraldehyde 3-phosphate + H2O (R02722, EC 4.2.1.20). Catalysed by tryptophan synthase alpha chain: DSQ20_04065; tryptophan synthase beta chain: trpB (DSQ20_04070).
- 2-Phospho-D-glycerate <=> 3-Phospho-D-glycerate (R01518, EC 5.4.2.11, 5.4.2.12). Catalysed by 2,3-bisphosphoglycerate-dependent phosphoglycerate mutase: DSQ20_01035; 2,3-bisphosphoglycerate-independent phosphoglycerate mutase: DSQ20_02990.
